poly-hydroxy fatty acids biosynthesis

Organism: Helianthus annuus
Source: SunflowerCyc enzyme list, placed on PMN pathways by enzyme name (computationally predicted pathway/genome database)

Identifier: PWY-6710
Synonyms: free fatty acid epoxidation via a P450
Pathway class: Hydroxylated Fatty Acid Biosynthesis
Linked pathways: 9,10-epoxystearate -> cutin biosynthesis
Evidence in the reference record: experimental
References: PMID 19120447

Summary (from the reference record of this pathway):
An Arabidopsis cytochrome P450, CYP77A4, was shown to catalyze expoxidation of free fatty acids, the first one of its kind characterized in plants [PMID 19120447]. The epoxides can be further metabolized by epoxide hydrolases and fatty acid hydroxylases to diols and poly-hydroxy fatty acids. Some of the derived metabolites are cutin monomers, i.e. 18-hydroxy-9,10-epoxystearate (see cutin biosynthesis), some others have antifungal properties possibly involved in plant defense, i.e. 12,13,17-trihydroxyoctadeca-9-enoate.

Reactions in order:
1. α-linolenate + NADPH + dioxygen + H+ => (9Z,12Z)-15,16-epoxyoctadeca-9,12-dienoate + NADP+ + H2O (EC 1.14.13; RXN-12139)
   enzyme: linolenate epoxidase, encoded by HanXRQChr16g0527131, HanXRQChr16g0527091, HanXRQChr16g0527101, HanXRQChr16g0527111, HanXRQChr16g0527141, HanXRQChr16g0527161, HanXRQChr16g0515591, HanXRQChr05g0147031, HanXRQChr12g0375921, HanXRQChr17g0566441
2. (9Z,12Z)-15,16-epoxyoctadeca-9,12-dienoate + H2O => (9Z,12Z)-15,16-dihydroxyoctadeca-9,12-dienoate (EC 3.3.2.10; RXN-12140)
   no enzyme is linked to this step in the database
3. α-linolenate + dioxygen + NADPH + H+ => (12Z,15Z)-9,10-epoxyoctadeca-12,15-dienoate + NADP+ + H2O (EC 1.14.13; RXN-12137)
   enzyme: linolenate epoxidase, encoded by HanXRQChr16g0527131, HanXRQChr16g0527091, HanXRQChr16g0527101, HanXRQChr16g0527111, HanXRQChr16g0527141, HanXRQChr16g0527161, HanXRQChr16g0515591, HanXRQChr05g0147031, HanXRQChr12g0375921, HanXRQChr17g0566441
4. (12Z,15Z)-9,10-epoxyoctadeca-12,15-dienoate + H2O => (12Z,15Z)-9,10-dihydroxyoctadeca-12,15-dienoate (EC 3.3.2.10; RXN-12141)
   no enzyme is linked to this step in the database
5. α-linolenate + dioxygen + NADPH + H+ => (9Z,15Z)-12,13-epoxy-octadeca-9,15-dienoate + NADP+ + H2O (EC 1.14.13; RXN-12138)
   enzyme: linolenate epoxidase, encoded by HanXRQChr16g0527131, HanXRQChr16g0527091, HanXRQChr16g0527101, HanXRQChr16g0527111, HanXRQChr16g0527141, HanXRQChr16g0527161, HanXRQChr16g0515591, HanXRQChr05g0147031, HanXRQChr12g0375921, HanXRQChr17g0566441
6. (9Z,15Z)-12,13-epoxy-octadeca-9,15-dienoate + H2O => (9Z,15Z)-12,13-dihydroxyoctadeca-9,15-dienoate (EC 3.3.2.10; RXN-12142)
   no enzyme is linked to this step in the database
7. a [glycerolipid]-linoleate + 2 ferrocytochrome b5 + dioxygen + 2 H+ => a [glycerolipid]-vernolate + 2 ferricytochrome b5 + H2O (EC 1.14.18; RXN-9703)
   enzyme: linoleate 12-epoxygenase, encoded by HanXRQChr16g0527131, HanXRQChr16g0527091, HanXRQChr16g0527101, HanXRQChr16g0527111, HanXRQChr16g0527141, HanXRQChr16g0527161, HanXRQChr16g0515591, HanXRQChr05g0147031, HanXRQChr12g0375921, HanXRQChr17g0566441
8. vernolate + NADPH + dioxygen + H+ => 9,10-12,13-diepoxyoctadecanoate + NADP+ + H2O (EC 1.14.13; RXN-12136)
   enzyme: vernolate expoxidase, encoded by HanXRQChr16g0527131, HanXRQChr16g0527091, HanXRQChr16g0527101, HanXRQChr16g0527111, HanXRQChr16g0527141, HanXRQChr16g0527161, HanXRQChr16g0515591, HanXRQChr05g0147031, HanXRQChr12g0375921, HanXRQChr17g0566441
9. vernolate + H2O => (9Z)-12,13-dihydroxyoctadeca-9-enoate (EC 3.3.2.10; RXN-12134)
   no enzyme is linked to this step in the database
10. (9Z)-12,13-dihydroxyoctadeca-9-enoate + dioxygen + NADPH + H+ => (9Z)-12,13,17-trihydroxyoctadeca-9-enoate + NADP+ + H2O (EC 1.14.13; RXN-12135)
   no enzyme is linked to this step in the database
11. oleate + NADPH + dioxygen + H+ => 9,10-epoxystearate + NADP+ + H2O (EC 1.14.13; RXN-12143)
   enzyme: oleate epoxidase, encoded by HanXRQChr16g0527131, HanXRQChr16g0527091, HanXRQChr16g0527101, HanXRQChr16g0527111, HanXRQChr16g0527141, HanXRQChr16g0527161, HanXRQChr16g0515591, HanXRQChr05g0147031, HanXRQChr12g0375921, HanXRQChr17g0566441

Genes (10): HanXRQChr16g0527131, HanXRQChr16g0527091, HanXRQChr16g0527101, HanXRQChr16g0527111, HanXRQChr16g0527141, HanXRQChr16g0527161, HanXRQChr16g0515591, HanXRQChr05g0147031, HanXRQChr12g0375921, HanXRQChr17g0566441
